Organism: Ceratophyllum demersum
Source: MapMan bin assignment (PLAZA 5.0)

Genes assigned to this bin (1):
- CDE06G0365

MapMan bin: RNA biosynthesis > RNA polymerase II-dependent transcription > transcription initiation > TFIIh basal transcription factor complex > core module > component RAD3/XPD
Identifier: 15.3.3.5.1.1
Parent bin: RNA biosynthesis > RNA polymerase II-dependent transcription > transcription initiation > TFIIh basal transcription factor complex > core module
